A KEGG organism pathway
Organism: Paenibacillus lentus (Prokaryotes > Bacteria > Bacilli > Paenibacillus)
Genes are placed on KEGG's reference pathway by orthology. The organism may not use every step.

## Interactions and regulation (reference wiring, genes placed by orthology)
* Sulfate/Thiosulfate is linked to the complex of cysA + cysW + cysT (relation type not given).
* Orthophosphate is linked to the complex of pstB/EIM92_19450 [pstB] + pstA + pstC + EIM92_19465 [pstS] (relation type not given).
* Orthophosphoric monoester is linked to the complex of phnC/EIM92_15630 [phnC] + phnE + EIM92_05660 [phnD] (relation type not given).
* Lipopolysaccharide is linked to the complex of EIM92_06905 [wzt] + EIM92_06900 [wzm] (relation type not given).
* Bacitracin is linked to the complex of EIM92_10460 [bcrA] + EIM92_10465 [bcrB]/EIM92_10470 [bcrB] (relation type not given).
* Spermidine/Putrescine is linked to the complex of EIM92_03765 [potA] + EIM92_03760 [potB] + EIM92_03755 [potC] + EIM92_03750 [potD] (relation type not given).
* Fe3+ is linked to the complex of EIM92_02455 [afuC] + EIM92_02460 [afuB]/EIM92_06250 [afuB] + EIM92_02450 [afuA]/EIM92_02465 [afuA]/EIM92_06245 [afuA] (relation type not given).
* Molybdate is linked to the complex of modB + modA (relation type not given).
* Bacitracin is linked to the complex of EIM92_05370 [bceA] + EIM92_05365 [bceB] (relation type not given).
* L-Arginine/L-Lysine/L-Histidine is linked to the complex of EIM92_15675 [artP] + EIM92_15680 [artQ] + EIM92_15685 [artR] (relation type not given).
* Maltose/Maltodextrin is linked to ugpC (relation type not given).
* Betaine/Choline/L-Proline is linked to EIM92_09825 [proV] (relation type not given).
* Betaine/Choline/L-Proline is linked to the complex of EIM92_17075 [opuA] + EIM92_17070 [opuBD] + EIM92_17065 [opuC] (relation type not given).
* Galactose oligosaccharide/Cyclomaltodextrin/Maltodextrin is linked to the complex of ugpC + EIM92_01705 [ganQ] + EIM92_01710 [ganP] + EIM92_01475 [cycB]/EIM92_01715 [cycB] (relation type not given).
* L-Valine/L-Leucine/L-Isoleucine is linked to the complex of EIM92_09000 [livF] + EIM92_08995 [livG] + EIM92_08990 [livM] + EIM92_08985 [livH] + EIM92_08980 [livK] (relation type not given).
* Melibiose/Raffinose/Isomaltotriose is linked to the complex of ugpC + EIM92_05755 [msmG] group (EIM92_05755 [msmG], EIM92_02635 [msmG], EIM92_11310 [msmG], EIM92_20045 [msmG], EIM92_02825 [msmG], EIM92_09175 [msmG], EIM92_13420 [msmG], EIM92_22075 [msmG], EIM92_12145 [msmG], EIM92_21305 [msmG]) + EIM92_05760 [msmF] group (EIM92_05760 [msmF], EIM92_02640 [msmF], EIM92_11305 [msmF], EIM92_13415 [msmF], EIM92_02830 [msmF], EIM92_09170 [msmF], EIM92_22080 [msmF], EIM92_12140 [msmF], EIM92_21300 [msmF]) + EIM92_05775 [msmE] group (EIM92_05775 [msmE], EIM92_02645 [msmE], EIM92_11300 [msmE], EIM92_20055 [msmE], EIM92_23405 [msmE], EIM92_13410 [msmE], EIM92_02835 [msmE], EIM92_09165 [msmE], EIM92_13450 [msmE], EIM92_22085 [msmE], EIM92_12135 [msmE]) (relation type not given).
* Lactose/L-Arabinose is linked to the complex of EIM92_11110 [lacG]/EIM92_21525 [lacG] + EIM92_11105 [lacF]/EIM92_21530 [lacF] + EIM92_11100 [lacE]/EIM92_21535 [lacE] (relation type not given).
* Mannitol/D-Sorbitol is linked to ugpC (relation type not given).
* D-Methionine is linked to the complex of EIM92_21495 [metN]/EIM92_08750 [metN] + EIM92_21490 [metI]/EIM92_08755 [metI] + EIM92_21485 [metQ]/EIM92_08760 [metQ] (relation type not given).
* Sucrose/Maltose/alpha,alpha-Trehalose is linked to the complex of EIM92_21580 [aglE] + ugpC + EIM92_21570 [aglG] + EIM92_21575 [aglF] (relation type not given).
* Aldotetraouronic acid is linked to the complex of EIM92_11045 [lplC] group (EIM92_11045 [lplC], EIM92_09320 [lplC], EIM92_02570 [lplC], EIM92_09605 [lplC], EIM92_02705 [lplC], EIM92_05395 [lplC], EIM92_05475 [lplC], EIM92_03000 [lplC], EIM92_03070 [lplC], EIM92_03185 [lplC], EIM92_11775 [lplC], EIM92_07840 [lplC], EIM92_16550 [lplC], EIM92_05715 [lplC]) + EIM92_05710 [lplB] group (EIM92_05710 [lplB], EIM92_11040 [lplB], EIM92_02575 [lplB], EIM92_09600 [lplB], EIM92_02710 [lplB], EIM92_05400 [lplB], EIM92_05470 [lplB], EIM92_03005 [lplB], EIM92_03065 [lplB], EIM92_03190 [lplB], EIM92_11770 [lplB], EIM92_07835 [lplB], EIM92_16555 [lplB], EIM92_09315 [lplB]) + EIM92_11050 [lplA] group (EIM92_11050 [lplA], EIM92_09325 [lplA], EIM92_02580 [lplA], EIM92_09595 [lplA], EIM92_02700 [lplA], EIM92_05390 [lplA], EIM92_05465 [lplA], EIM92_02995 [lplA], EIM92_03075 [lplA], EIM92_03195 [lplA], EIM92_11780 [lplA], EIM92_07685 [lplA], EIM92_07830 [lplA], EIM92_16545 [lplA], EIM92_05720 [lplA]) (relation type not given).
* Oligopeptide is linked to the complex of EIM92_12525 [oppF] + EIM92_12520 [oppD] + EIM92_12515 [oppC] + EIM92_12510 [oppB] + EIM92_12505 [oppA] (relation type not given).
* Cellobiose is linked to the complex of ugpC + EIM92_23415 [cebG] + EIM92_23420 [cebF] + EIM92_23425 [cebE] (relation type not given).
* alpha-1,5-L-Arabinobiose/alpha-1,5-L-Arabinotriose/alpha-1,5-L-Arabinotetraose is linked to the complex of ugpC + EIM92_11695 [araQ] + EIM92_11690 [araP] + EIM92_11685 [araN] (relation type not given).
* Chitobiose is linked to ugpC (relation type not given).
* Fe(III)hydroxamate is linked to the complex of EIM92_15975 [fhuD] + EIM92_15980 [fhuB] (relation type not given).
* D-Glucose/D-Mannose is linked to ugpC (relation type not given).
* Adenosine/Inosine/Uridine is linked to the complex of EIM92_05510 [bmpA] + EIM92_05525 [nupC] + EIM92_05515 [nupA] + EIM92_05520 [nupB] (relation type not given).
* Zinc cation is linked to the complex of EIM92_13490 [znuC] + EIM92_13495 [znuB] + EIM92_13485 [znuA]/EIM92_20435 [znuA] (relation type not given).
* Zinc cation/Manganese/Fe2+ is linked to the complex of EIM92_08695 [troB] + EIM92_08705 [troD] + EIM92_08700 [troC] + EIM92_08690 [troA] (relation type not given).
* D-Xylose is linked to the complex of EIM92_15375 [xylG] + EIM92_15380 [xylH] + xylF (relation type not given).
* AI-2/D-Ribose/D-Xylose is linked to EIM92_11660 [rbsB] (relation type not given).
* Biotin is linked to EIM92_15860 [bioY] (relation type not given).
* Biotin is linked to the complex of EIM92_10185 [ecfT] group (EIM92_10185 [ecfT], EIM92_00450 [ecfT], EIM92_15875 [ecfT], EIM92_00880 [ecfT], EIM92_06220 [ecfT], EIM92_01165 [ecfT], EIM92_21155 [ecfT]) + EIM92_15865 [ecfA1]/EIM92_00890 [ecfA1] + EIM92_15860 [bioY] + EIM92_15870 [ecfA2]/EIM92_00885 [ecfA2] (relation type not given).
* sn-Glycerol 3-phosphate is linked to the complex of EIM92_00855 [ugpE] + EIM92_00850 [ugpA] + EIM92_00860 [ugpB] (relation type not given).

## Genes
* EIM92_01385: sulfate ABC transporter substrate-binding protein [K23163]
* cysT (EIM92_01380): sulfate ABC transporter permease subunit CysT [K02046]
* cysW (EIM92_01375): sulfate ABC transporter permease subunit CysW [K02047]
* cysA (EIM92_20660): sulfate ABC transporter ATP-binding protein [K02045; EC 7.3.2.3]
* modA (EIM92_09400): molybdate ABC transporter substrate-binding protein [K02020]
* modB (EIM92_09395): molybdate ABC transporter permease subunit [K02018]
* EIM92_02450: ABC transporter substrate-binding protein [K02012]
* EIM92_02465: ABC transporter substrate-binding protein [K02012]
* EIM92_06245: extracellular solute-binding protein [K02012]
* EIM92_02460: iron ABC transporter permease [K02011]
* EIM92_06250: iron ABC transporter permease [K02011]
* EIM92_02455: ABC transporter ATP-binding protein [K02010; EC 7.2.2.7]
* EIM92_03750: spermidine/putrescine ABC transporter substrate-binding protein [K11069]
* EIM92_03755: ABC transporter permease [K11070]
* EIM92_03760: ABC transporter permease [K11071]
* EIM92_03765: ABC transporter ATP-binding protein [K11072; EC 7.6.2.11]
* EIM92_09825: glycine betaine/L-proline ABC transporter ATP-binding protein [K02000; EC 7.6.2.9]
* EIM92_17065: glycine/betaine ABC transporter substrate-binding protein [K05845]
* EIM92_17070: ABC transporter permease [K05846]
* EIM92_17075: ATP-binding cassette domain-containing protein [K05847; EC 7.6.2.9]
* ugpC (EIM92_03925): sn-glycerol-3-phosphate ABC transporter ATP-binding protein UgpC [K10112; EC 7.5.2.-]
* EIM92_01475: extracellular solute-binding protein [K15770]
* EIM92_01715: maltose ABC transporter substrate-binding protein [K15770]
* EIM92_01710: sugar ABC transporter permease [K15771]
* EIM92_01705: sugar ABC transporter permease [K15772]
* EIM92_05775: extracellular solute-binding protein [K10117]
* EIM92_02645: carbohydrate ABC transporter substrate-binding protein [K10117]
* EIM92_11300: extracellular solute-binding protein [K10117]
* EIM92_20055: extracellular solute-binding protein [K10117]
* EIM92_23405: carbohydrate ABC transporter substrate-binding protein [K10117]
* EIM92_13410: extracellular solute-binding protein [K10117]
* EIM92_02835: extracellular solute-binding protein [K10117]
* EIM92_09165: extracellular solute-binding protein [K10117]
* EIM92_13450: extracellular solute-binding protein [K10117]
* EIM92_22085: extracellular solute-binding protein [K10117]
* EIM92_12135: extracellular solute-binding protein [K10117]
* EIM92_05760: sugar ABC transporter permease [K10118]
* EIM92_02640: sugar ABC transporter permease [K10118]
* EIM92_11305: sugar ABC transporter permease [K10118]
* EIM92_13415: sugar ABC transporter permease [K10118]
* EIM92_02830: sugar ABC transporter permease [K10118]
* EIM92_09170: sugar ABC transporter permease [K10118]
* EIM92_22080: sugar ABC transporter permease [K10118]
* EIM92_12140: sugar ABC transporter permease [K10118]
* EIM92_21300: sugar ABC transporter permease [K10118]
* EIM92_05755: carbohydrate ABC transporter permease [K10119]
* EIM92_02635: carbohydrate ABC transporter permease [K10119]
* EIM92_11310: carbohydrate ABC transporter permease [K10119]
* EIM92_20045: carbohydrate ABC transporter permease [K10119]
* EIM92_02825: carbohydrate ABC transporter permease [K10119]
* EIM92_09175: carbohydrate ABC transporter permease [K10119]
* EIM92_13420: carbohydrate ABC transporter permease [K10119]
* EIM92_22075: carbohydrate ABC transporter permease [K10119]
* EIM92_12145: carbohydrate ABC transporter permease [K10119]
* EIM92_21305: carbohydrate ABC transporter permease [K10119]
* EIM92_11100: extracellular solute-binding protein [K10188]
* EIM92_21535: extracellular solute-binding protein [K10188]
* EIM92_11105: sugar ABC transporter permease [K10189]
* EIM92_21530: sugar ABC transporter permease [K10189]
* EIM92_11110: carbohydrate ABC transporter permease [K10190]
* EIM92_21525: carbohydrate ABC transporter permease [K10190]
* EIM92_21580: carbohydrate ABC transporter substrate-binding protein [K10232]
* EIM92_21575: sugar ABC transporter permease [K10233]
* EIM92_21570: carbohydrate ABC transporter permease [K10234]
* EIM92_11050: DUF3502 domain-containing protein [K17318]
* EIM92_09325: extracellular solute-binding protein [K17318]
* EIM92_02580: extracellular solute-binding protein [K17318]
* EIM92_09595: extracellular solute-binding protein [K17318]
* EIM92_02700: extracellular solute-binding protein [K17318]
* EIM92_05390: extracellular solute-binding protein [K17318]
* EIM92_05465: extracellular solute-binding protein [K17318]
* EIM92_02995: extracellular solute-binding protein [K17318]
* EIM92_03075: hypothetical protein [K17318]
* EIM92_03195: extracellular solute-binding protein [K17318]
* EIM92_11780: extracellular solute-binding protein [K17318]
* EIM92_07685: extracellular solute-binding protein [K17318]
* EIM92_07830: extracellular solute-binding protein [K17318]
* EIM92_16545: extracellular solute-binding protein [K17318]
* EIM92_05720: extracellular solute-binding protein [K17318]
* EIM92_05710: sugar ABC transporter permease [K17319]
* EIM92_11040: sugar ABC transporter permease [K17319]
* EIM92_02575: sugar ABC transporter permease [K17319]
* EIM92_09600: sugar ABC transporter permease [K17319]
* EIM92_02710: sugar ABC transporter permease [K17319]
* EIM92_05400: sugar ABC transporter permease [K17319]
* EIM92_05470: sugar ABC transporter permease [K17319]
* EIM92_03005: sugar ABC transporter permease [K17319]
* EIM92_03065: sugar ABC transporter permease [K17319]
* EIM92_03190: sugar ABC transporter permease [K17319]
* EIM92_11770: sugar ABC transporter permease [K17319]
* EIM92_07835: sugar ABC transporter permease [K17319]
* EIM92_16555: sugar ABC transporter permease [K17319]
* EIM92_09315: sugar ABC transporter permease [K17319]
* EIM92_11045: carbohydrate ABC transporter permease [K17320]
* EIM92_09320: carbohydrate ABC transporter permease [K17320]
* EIM92_02570: carbohydrate ABC transporter permease [K17320]
* EIM92_09605: carbohydrate ABC transporter permease [K17320]
* EIM92_02705: carbohydrate ABC transporter permease [K17320]
* EIM92_05395: carbohydrate ABC transporter permease [K17320]
* EIM92_05475: carbohydrate ABC transporter permease [K17320]
* EIM92_03000: carbohydrate ABC transporter permease [K17320]
* EIM92_03070: carbohydrate ABC transporter permease [K17320]
* EIM92_03185: carbohydrate ABC transporter permease [K17320]
* EIM92_11775: carbohydrate ABC transporter permease [K17320]
* EIM92_07840: carbohydrate ABC transporter permease [K17320]
* EIM92_16550: carbohydrate ABC transporter permease [K17320]
* EIM92_05715: carbohydrate ABC transporter permease [K17320]
* EIM92_23425: extracellular solute-binding protein [K10240]
* EIM92_23420: sugar ABC transporter permease [K10241]
* EIM92_23415: carbohydrate ABC transporter permease [K10242]
* EIM92_11685: extracellular solute-binding protein [K17234]
* EIM92_11690: sugar ABC transporter permease [K17235]
* EIM92_11695: carbohydrate ABC transporter permease [K17236]
* EIM92_11595: sugar ABC transporter substrate-binding protein [K10546]
* EIM92_11580: sugar ABC transporter permease [K10547]
* EIM92_11585: ATP-binding cassette domain-containing protein [K10548; EC 7.5.2.-]
* EIM92_05510: BMP family ABC transporter substrate-binding protein [K07335]
* EIM92_05520: ABC transporter permease [K23535]
* EIM92_05525: ABC transporter permease [K23536]
* EIM92_05515: ABC transporter ATP-binding protein [K23537]
* EIM92_11660: sugar ABC transporter substrate-binding protein [K10439]
* xylF (EIM92_15370): D-xylose ABC transporter substrate-binding protein [K10543]
* EIM92_15380: sugar ABC transporter permease [K10544]
* EIM92_15375: xylose ABC transporter ATP-binding protein [K10545; EC 7.5.2.10]
* EIM92_00860: ABC transporter substrate-binding protein [K05813]
* EIM92_00850: sugar ABC transporter permease [K05814]
* EIM92_00855: carbohydrate ABC transporter permease [K05815]
* EIM92_19465: phosphate ABC transporter substrate-binding protein [K02040]
* pstC (EIM92_19460): phosphate ABC transporter permease subunit PstC [K02037]
* pstA (EIM92_19455): phosphate ABC transporter permease PstA [K02038]
* EIM92_19450: phosphate ABC transporter ATP-binding protein [K02036; EC 7.3.2.1]
* pstB (EIM92_19510): phosphate ABC transporter ATP-binding protein [K02036; EC 7.3.2.1]
* EIM92_05660: phosphate/phosphite/phosphonate ABC transporter substrate-binding protein [K02044]
* phnE (EIM92_05645): phosphonate ABC transporter, permease protein PhnE [K02042]
* phnE (EIM92_05650): phosphonate ABC transporter, permease protein PhnE [K02042]
* phnC (EIM92_05655): phosphonate ABC transporter ATP-binding protein [K02041; EC 7.3.2.2]
* EIM92_15630: ATP-binding cassette domain-containing protein [K02041; EC 7.3.2.2]
* EIM92_15675: transporter substrate-binding domain-containing protein [K23059]
* EIM92_15680: amino acid ABC transporter permease [K17077]
* EIM92_15685: amino acid ABC transporter ATP-binding protein [K23060; EC 7.4.2.1]
* EIM92_08980: branched-chain amino acid ABC transporter substrate-binding protein [K01999]
* EIM92_08985: branched-chain amino acid ABC transporter permease [K01997]
* EIM92_08990: branched-chain amino acid ABC transporter permease [K01998]
* EIM92_08995: ABC transporter ATP-binding protein [K01995]
* EIM92_09000: ABC transporter ATP-binding protein [K01996]
* EIM92_21485: ABC transporter substrate-binding protein [K02073]
* EIM92_08760: ABC transporter substrate-binding protein [K02073]
* EIM92_21490: ABC transporter permease [K02072]
* EIM92_08755: ABC transporter permease [K02072]
* EIM92_21495: ATP-binding cassette domain-containing protein [K02071]
* EIM92_08750: methionine ABC transporter ATP-binding protein [K02071]
* EIM92_12505: peptide ABC transporter substrate-binding protein [K15580]
* EIM92_12510: ABC transporter permease [K15581]
* EIM92_12515: ABC transporter permease [K15582]
* EIM92_12520: ABC transporter ATP-binding protein [K15583]
* EIM92_12525: ATP-binding cassette domain-containing protein [K10823]
* EIM92_15975: iron-siderophore ABC transporter substrate-binding protein [K23227]
* EIM92_15980: iron ABC transporter permease [K23228]
* EIM92_13485: ABC transporter substrate-binding protein [K09815]
* EIM92_20435: metal-binding protein ZinT [K09815]
* EIM92_13495: metal ABC transporter permease [K09816]
* EIM92_13490: ABC transporter ATP-binding protein [K09817; EC 7.2.2.20]
* EIM92_08690: manganese transporter [K11707]
* EIM92_08700: metal ABC transporter permease [K11708]
* EIM92_08705: metal ABC transporter permease [K11709]
* EIM92_08695: metal ABC transporter ATP-binding protein [K11710; EC 7.2.2.5]
* EIM92_15860: biotin transporter BioY [K03523]
* EIM92_10185: energy-coupling factor transporter transmembrane protein EcfT [K16785]
* EIM92_00450: energy-coupling factor transporter transmembrane protein EcfT [K16785]
* EIM92_15875: energy-coupling factor transporter transmembrane protein EcfT [K16785]
* EIM92_00880: energy-coupling factor transporter transmembrane protein EcfT [K16785]
* EIM92_06220: energy-coupling factor transporter transmembrane protein EcfT [K16785]
* EIM92_01165: energy-coupling factor transporter transmembrane protein EcfT [K16785]
* EIM92_21155: energy-coupling factor transporter transmembrane protein EcfT [K16785]
* EIM92_15865: energy-coupling factor transporter ATPase [K16786; EC 7.-.-.-]
* EIM92_00890: ATP-binding cassette domain-containing protein [K16786; EC 7.-.-.-]
* EIM92_15870: energy-coupling factor transporter ATPase [K16787; EC 7.-.-.-]
* EIM92_00885: energy-coupling factor transporter ATPase [K16787; EC 7.-.-.-]
* EIM92_06900: ABC transporter permease [K09690]
* EIM92_06905: ABC transporter ATP-binding protein [K09691; EC 7.5.2.14]
* EIM92_10465: ABC transporter permease [K19310]
* EIM92_10470: ABC transporter permease [K19310]
* EIM92_10460: ABC transporter ATP-binding protein [K19309]
* EIM92_05365: ABC transporter permease [K11632]
* EIM92_05370: ABC transporter ATP-binding protein [K11631]
* EIM92_14975: ABC transporter permease [K20460]
* EIM92_03825: permease [K20460]
* EIM92_14970: multidrug ABC transporter permease [K20461]
* EIM92_03830: hypothetical protein [K20461]
* EIM92_14980: ABC transporter ATP-binding protein [K20459]
* EIM92_03820: ABC transporter ATP-binding protein [K20459]
* EIM92_19735: ABC transporter permease [K19341]
* EIM92_19730: ABC transporter ATP-binding protein [K19340]
* EIM92_06780: ABC transporter permease [K09811]
* ftsE (EIM92_06775): cell division ATP-binding protein FtsE [K09812]
* EIM92_17330: ATP-binding cassette domain-containing protein [K18889]
* EIM92_14720: ABC transporter ATP-binding protein [K18889]
* EIM92_17335: ABC transporter ATP-binding protein [K18890]
* EIM92_14725: ABC transporter ATP-binding protein [K18890]
* EIM92_23010: ABC transporter ATP-binding protein [K18104; EC 7.6.2.2]
* EIM92_01240: ABC transporter ATP-binding protein [K18887]
* EIM92_06010: ABC transporter ATP-binding protein [K18887]
* EIM92_06015: ABC transporter ATP-binding protein [K18888]
* EIM92_01235: ABC transporter ATP-binding protein [K18888]
* cydC (EIM92_05940): thiol reductant ABC exporter subunit CydC [K16012]
* cydD (EIM92_05935): thiol reductant ABC exporter subunit CydD [K16013]

Name of this pathway: ABC transporters - Paenibacillus lentus
KEGG pathway plen02010
Class: Environmental Information Processing > Membrane transport
